Steroid metabolism in Cronobacter sakazakii ES15
Subsystem of AGORA2 Cronobacter sakazakii ES15, a genome-scale metabolic model of Cronobacter sakazakii ES15, version 2.01. It holds 3 reactions and 5 genes.

- Acetyl-CoA + cortisol <-> CoA + Hydrocortisone acetate in the cytosol. Acetyl-CoA:cortisol O-acetyltransferase, encoded by cysE [WP_004388495.1].
- 25(S)-trihydroxycoprostanoyl-CoA + NAD+ <-> 3a,7a-Dihydroxy-5b-24-oxocholestanoyl-CoA + H+ + NADH in the cytosol. 3alpha,7alpha,24-trihydroxy-5beta-cholestanoyl-CoA oxidoreductase (NAD), encoded by ES15_RS18315 or ES15_RS05780 or WP_071602609.1.
- H2O + cholesterol ester <-> R total 2 position + cholesterol + H+ in the cytosol. cholesterol ester acylhydrolase, encoded by WP_014728254.1.

Genes: cysE, ES15_RS18315, ES15_RS05780, WP_071602609.1, WP_014728254.1